UDP-N-acetyl-alpha-D-glucosamine biosynthesis in Pandoraea terrae

Class: Nucleotide-sugar biosynthesis. Proteins placed by automatic annotation (unreviewed entries).

Sub-pathway: UDP-N-acetyl-alpha-D-glucosamine from N-acetyl-alpha-D-glucosamine 1-phosphate
Step 1 of 1: UDP-N-acetylglucosamine diphosphorylase (EC 2.7.7.23); glucosamine-1-phosphate N-acetyltransferase (EC 2.3.1.157). Genes: glmU (PTE30175_02239, A0A5E4UYF7)
  N-acetyl-alpha-D-glucosamine 1-phosphate + UTP + H(+) = UDP-N-acetyl-alpha-D-glucosamine + diphosphate [RHEA:13509]
  alpha-D-glucosamine 1-phosphate + acetyl-CoA = N-acetyl-alpha-D-glucosamine 1-phosphate + CoA + H(+) [RHEA:13725]
